# Vancomycin resistance - Spirosoma montaniterrae
KEGG pathway smon01502
Organism: Spirosoma montaniterrae (Prokaryotes > Bacteria > Bacteroidota > Spirosoma)
Projected from a reference pathway through KEGG orthologs, so not all of it need apply to this organism.
Class: Human Diseases > Drug resistance: antimicrobial

[Genes]
* AWR27_15715: peptidase M15 [K08641; EC 3.4.13.22]
* AWR27_09590: D-alanine--D-alanine ligase [K01921; EC 6.3.2.4]
* AWR27_06835: alanine racemase [K01798; EC 5.1.1.1, 6.3.2.10]
* AWR27_16560: UDP-N-acetylmuramoyl-tripeptide--D-alanyl-D-alanine ligase [K01929; EC 6.3.2.10]
* AWR27_17475: phospho-N-acetylmuramoyl-pentapeptide-transferase [K01000; EC 2.7.8.13]
* AWR27_17530: UDP-N-acetylglucosamine--N-acetylmuramyl-(pentapeptide) pyrophosphoryl-undecaprenol N-acetylglucosamine transferase [K02563; EC 2.4.1.227]
